A KEGG organism pathway
Organism: Streptococcus hillyeri (Prokaryotes > Bacteria > Bacilli > Streptococcus)
Projected from a reference pathway through KEGG orthologs, so not all of it need apply to this organism.
Only part of this genome's gene assignments is listed here.

Reactions:
- trans-3-Chloro-2-propene-1-ol => trans-3-Chloroallyl aldehyde. trans-3-Chloro-2-propene-1-ol + NAD+ <=> trans-3-Chloroallyl aldehyde + NADH + H+ (R05233, EC 1.1.1.1). Catalysed by acetaldehyde dehydrogenase / alcohol dehydrogenase: adhE (AB6M99_00360).
- cis-3-Chloro-2-propene-1-ol => cis-3-Chloroallyl aldehyde. cis-3-Chloro-2-propene-1-ol + NAD+ <=> cis-3-Chloroallyl aldehyde + NADH + H+ (R05234, EC 1.1.1.1). Catalysed by acetaldehyde dehydrogenase / alcohol dehydrogenase: adhE.

This pathway is Chloroalkane and chloroalkene degradation - Streptococcus hillyeri.
KEGG pathway shil00625
Class: Metabolism > Xenobiotics biodegradation and metabolism
